# Solute transport > channels > mechanosensitive ion channel (MSL)

Organism: Citrus clementina
Source: MapMan bin assignment (PLAZA 5.0)

Genes assigned to this bin (14):
LOC18055318, LOC18045233, LOC18048724, LOC18036783, LOC18043331, LOC18034087, LOC18043983, LOC18040360, LOC18055317, Ciclev10003557m.g, LOC18040295, LOC18037630, LOC18037179, LOC18033783

Identifier: 24.3.5
Parent bin: Solute transport > channels
